KDO(2)-lipid A biosynthesis in Methylotenera versatilis 301

Class: Glycolipid biosynthesis. Proteins placed by automatic annotation (unreviewed entries).

Other members. Genes: acpP (M301_1338, D7DI36)
